Organism: Lentilactobacillus otakiensis DSM 19908 = JCM 15040. Proteins placed by automatic annotation (unreviewed entries).

Member: phosphatidylglycerol--prolipoprotein diacylglyceryl transferase (EC 2.5.1.145). Genes: lgt (LOT_0099, S4NHN6)
  L-cysteinyl-[prolipoprotein] + a 1,2-diacyl-sn-glycero-3-phospho-(1'-sn-glycerol) = an S-1,2-diacyl-sn-glyceryl-L-cysteinyl-[prolipoprotein] + sn-glycerol 1-phosphate + H(+) [RHEA:56712]

Pathway: lipoprotein biosynthesis (diacylglyceryl transfer) (protein modification) in Lentilactobacillus otakiensis DSM 19908 = JCM 15040.
